MapMan bin: Coenzyme metabolism > S-adenosyl methionine (SAM) cycle > S-adenosyl methionine synthetase
Species: Coffea canephora
Database: MapMan bin assignment (PLAZA 5.0)
Identifier: 7.3.1
Parent bin: Coenzyme metabolism > S-adenosyl methionine (SAM) cycle

Genes assigned to this bin (3):
- Cc02_g35660
- Cc03_g00230
- Cc06_g04330
